One subsystem of Sinorhizobium fredii CCBAU45436 (CarolinSchulte/bacteroid-metabolism), a genome-scale metabolic model of Ensifer fredii: 13 reactions and 17 genes.

- H+ + NADP+ + 2 ferredoxin (reduced) 2[4Fe-4S] <=> NADPH + 2 ferredoxin (oxidized) 2[4Fe-4S] in the cytosol. Ferredoxin nadp reductase (EC 1.18.1.2), encoded by COBRAProtein40 [AB395_00001243].
- ATP + Nicotinamide D-ribonucleotide (NMN) <=> pyrophosphate + NAD+ in the cytosol. nicotinamide-nucleotide adenylyltransferase (EC 2.7.7.18), encoded by COBRAProtein424 [AB395_00005492] or COBRAProtein291 [AB395_00003524].
- H2O + Nicotinamide => H+ + Ammonia + Nicotinate in the cytosol. nicotinamidase (EC 3.5.1.19), encoded by COBRAProtein142 [AB395_0000214].
- H+ + Nicotinate + 5-Phosphoribosyl diphosphate <=> pyrophosphate + Nicotinate D-ribonucleotide in the cytosol. NAPRTase (rev) (EC 6.3.4.21), encoded by COBRAProtein143 [AB395_0000215].
- ATP + Nicotinate D-ribonucleotide <=> pyrophosphate + Deamino-NAD+ in the cytosol. nicotinate-nucleotide adenylyltransferase (EC 2.7.7.18), encoded by COBRAProtein291 [AB395_00003524] or COBRAProtein424 [AB395_00005492].
- ATP + H2O + L-Glutamine + Deamino-NAD+ => pyrophosphate + L-Glutamate + NAD+ + AMP in the cytosol. NAD synthase (glutamine-hydrolysing) (EC 6.3.1.5), encoded by COBRAProtein409 [AB395_00005074] or COBRAProtein98 [AB395_00001746].
- H2O + Nicotinate D-ribonucleotide => H+ + orthophosphate + Nicotinate D-ribonucleoside in the cytosol. 5'-nucleotidase (EC 3.1.3.5), encoded by COBRAProtein55 [AB395_00001306] or COBRAProtein238 [AB395_00003153].
- Nicotinate + alpha-D-Ribose 1-phosphate <=> orthophosphate + Nicotinate D-ribonucleoside in the cytosol. nucleotide phosphatase (EC 2.4.2.1), encoded by COBRAProtein338 [AB395_00003846].
- NAD+ + NADPH => NADH + NADP+ in the cytosol. NAD transhydrogenase (EC 1.6.1.1), encoded by COBRAProtein57 [AB395_00001349] or (COBRAProtein253 [AB395_00003222] and COBRAProtein252 [AB395_00003221] and COBRAProtein251 [AB395_00003220]).
- H2O + Nicotinamide D-ribonucleotide (NMN) => H+ + orthophosphate + N-Ribosylnicotinamide in the cytosol. 5'-nucleotidase (dTMP) (EC 3.1.3.5), encoded by COBRAProtein55 [AB395_00001306] or COBRAProtein238 [AB395_00003153].
- O2 + L-Aspartate => H+ + Hydrogen peroxide + Iminoaspartate in the cytosol. L-aspartate:oxygen oxidoreductase (EC 1.4.3.16), encoded by COBRAProtein510 [AB395_0000794].
- Dihydroxyacetone phosphate + Iminoaspartate => H+ + 2 H2O + orthophosphate + Quinolinate in the cytosol. glycerone phosphate:iminosuccinate alkyltransferase (EC 2.5.1.72), encoded by COBRAProtein509 [AB395_0000793].
- 2 H+ + 5-Phosphoribosyl diphosphate + Quinolinate => pyrophosphate + CO2 + Nicotinate D-ribonucleotide in the cytosol. nicotinate-nucleotide diphosphorylase (carboxylating) (EC 2.4.2.19), encoded by COBRAProtein69 [AB395_00001462].

Genes: COBRAProtein40, COBRAProtein291, COBRAProtein424, COBRAProtein69, COBRAProtein143, COBRAProtein338, COBRAProtein142, COBRAProtein57, COBRAProtein253, COBRAProtein252, COBRAProtein251, COBRAProtein55, COBRAProtein238, COBRAProtein409, COBRAProtein98, COBRAProtein510, COBRAProtein509

Subsystem: Nicotinate and Nicotinamide